EMBL GEMs Streptomyces vietnamensis GIM4 0001: Membrane Metabolism
Organism: Streptomyces vietnamensis GIM4 0001
13 reactions and 7 genes.
The model file names no subsystems; reactions are grouped by the subsystem or pathway that their identifiers have in BiGG, VMH, KEGG or MetaCyc, so a group may be only a fragment of its pathway.

- 3 H+ + (S)-Methylmalonyl-CoA + 2 Nicotinamide adenine dinucleotide phosphate - reduced + Arachidic acid → CO2 + Coenzyme A + H2O + 2 Nicotinamide adenine dinucleotide phosphate + Methyl behenic acid in the cytosol. FASm220, encoded by WP_041127749.1.
- 3 H+ + (S)-Methylmalonyl-CoA + 2 Nicotinamide adenine dinucleotide phosphate - reduced + Methyl behenic acid → CO2 + Coenzyme A + H2O + 2 Nicotinamide adenine dinucleotide phosphate + Dimethyl lignoceric acid in the cytosol. FASm240, encoded by WP_041127749.1.
- 3 H+ + (S)-Methylmalonyl-CoA + 2 Nicotinamide adenine dinucleotide phosphate - reduced + Dimethyl lignoceric acid → CO2 + Coenzyme A + H2O + 2 Nicotinamide adenine dinucleotide phosphate + Tri-methyl hexacosanoate in the cytosol. FASm260, encoded by WP_041127749.1.
- 3 H+ + (S)-Methylmalonyl-CoA + 2 Nicotinamide adenine dinucleotide phosphate - reduced + Tri-methyl hexacosanoate → CO2 + Coenzyme A + H2O + 2 Nicotinamide adenine dinucleotide phosphate + Tetra-methyl octacosanoate in the cytosol. FASm280, encoded by WP_041127749.1.
- 2 H+ + 2 Tetra-methyl octacosanoate + Phthiocerol A → 2 H2O + Phthiocerol dimycocerosate A (Mtb) in the cytosol. PDIMAS, encoded by WP_041127759.1.
- 5 L Glutamyl L alanine → L-Alanine + 5-Oxoproline in the cytosol. GGLUCT2, no gene assigned.
- Acyl carrier protein + Arachidyl coenzyme A ⇌ Coenzyme A + Eicosanoyl-ACP (n-C20:0) in the cytosol. ARACHTA, no gene assigned.
- 14 H+ + 2 Malonyl-CoA + 2 (S)-Methylmalonyl-CoA + 10 Nicotinamide adenine dinucleotide phosphate - reduced + Eicosanoyl-ACP (n-C20:0) → 2 CO2 + 4 Coenzyme A + 5 H2O + 10 Nicotinamide adenine dinucleotide phosphate + Phthiocerol precursor bound ACP in the cytosol. PREPTHS, encoded by WP_041127758.1 and WP_041133034.1 and WP_041133497.1 and WP_078908168.1.
- H2O + Phthiocerol precursor bound ACP → Acyl carrier protein + H+ + Phthiocerol precursor in the cytosol. PREPHACPH, encoded by WP_078908167.1.
- Acyl carrier protein + Phthiocerol precursor bound coenzyme A ⇌ Coenzyme A + Phthiocerol precursor bound ACP in the cytosol. PREPTTA, no gene assigned.
- ATP + Coenzyme A + Phthiocerol precursor → AMP + Diphosphate + Phthiocerol precursor bound coenzyme A in the cytosol. FACOALPREPH, encoded by WP_041127759.1.
- H+ + Phthiocerol precursor → CO2 + Phthiodolone in the cytosol. PHTHDLS, no gene assigned.
- S-Adenosyl-L-methionine + Nicotinamide adenine dinucleotide phosphate - reduced + Phthiodolone → S-Adenosyl-L-homocysteine + Nicotinamide adenine dinucleotide phosphate + Phthiocerol A in the cytosol. PHTHS, no gene assigned.